Organism: Corynebacterium wankanglinii. Proteins placed by automatic annotation (unreviewed entries).

Sub-pathway: L-serine from 3-phospho-D-glycerate
Step 2 of 3: phosphoserine transaminase (EC 2.6.1.52). Genes: HMA55_05530 (A0A7H0KBH1)
  O-phospho-L-serine + 2-oxoglutarate = 3-phosphooxypyruvate + L-glutamate [RHEA:14329]
  4-(phosphooxy)-L-threonine + 2-oxoglutarate = (R)-3-hydroxy-2-oxo-4-phosphooxybutanoate + L-glutamate [RHEA:16573]

Pathway: L-serine biosynthesis (amino-acid biosynthesis) in Corynebacterium wankanglinii.
